Organism: Magnolia biondii
Source: MapMan bin assignment (PLAZA 5.0)

Hexaprenyldihydroxybenzoate O-methyltransferase (1):
MBI06_g08521_MAGBIO

C-methyltransferase (1):
MBI07_g09259_MAGBIO

Hydroxylase (1):
MBI10_g16825_MAGBIO

MapMan bin: Coenzyme metabolism > prenylquinone biosynthesis > ubiquinone biosynthesis
Identifier: 7.8.3
Parent bin: Coenzyme metabolism > prenylquinone biosynthesis
Child terms with annotated genes: Coenzyme metabolism > prenylquinone biosynthesis > ubiquinone biosynthesis > hexaprenyldihydroxybenzoate O-methyltransferase (COQ3) (1); Coenzyme metabolism > prenylquinone biosynthesis > ubiquinone biosynthesis > C-methyltransferase (COQ5) (1); Coenzyme metabolism > prenylquinone biosynthesis > ubiquinone biosynthesis > hydroxylase (COQ6) (1)
